# Nicotinate and nicotinamide metabolism - Moorella thermoacetica ATCC 39073
KEGG pathway mta00760
Organism: Moorella thermoacetica ATCC 39073 (Prokaryotes > Bacteria > Clostridia > Neomoorella)
Projected from a reference pathway through KEGG orthologs, so not all of it need apply to this organism.
Class: Metabolism > Metabolism of cofactors and vitamins

NAD biosynthesis, aspartate => quinolinate => NAD (module M00115, partly present):
1) L-Aspartate => Iminoaspartate. Reaction R00481 or R07410 or R07407. No gene is listed for this step.
2) Iminoaspartate => Quinolinate. Reaction R04292. No gene is listed for this step.
3) Quinolinate => Nicotinate D-ribonucleotide. Nicotinate D-ribonucleotide + Diphosphate + CO2 <=> Quinolinate + 5-Phospho-alpha-D-ribose 1-diphosphate (R03348, EC 2.4.2.19). Catalysed by nicotinate-nucleotide pyrophosphorylase (carboxylating): Moth_1779.
4) Nicotinate D-ribonucleotide <=> Deamino-NAD+. ATP + Nicotinate D-ribonucleotide <=> Diphosphate + Deamino-NAD+ (R03005, EC 2.7.7.18). Catalysed by nicotinate-nucleotide adenylyltransferase: Moth_0564.
5) Deamino-NAD+ => NAD+. ATP + Deamino-NAD+ + L-Glutamine + H2O <=> AMP + Diphosphate + NAD+ + L-Glutamate (R00257, EC 6.3.5.1). Catalysed by NAD+ synthase (glutamine-hydrolysing): Moth_0553.

Further reactions:
  Nicotinate => 6-Hydroxynicotinate. Nicotinate + NADP+ + H2O <=> 6-Hydroxynicotinate + NADPH + H+ (R01720, EC 1.17.1.5). Catalysed by nicotinate dehydrogenase large molybdopterin subunit: Moth_1226; nicotinate dehydrogenase medium molybdopterin subunit: Moth_1225.
  Nicotinate D-ribonucleotide <=> Nicotinate. Nicotinate D-ribonucleotide + Diphosphate + ADP + Orthophosphate <=> Nicotinate + 5-Phospho-alpha-D-ribose 1-diphosphate + ATP + H2O + H+ (R01724, EC 6.3.4.21). Catalysed by nicotinate phosphoribosyltransferase: Moth_1836.
  Nicotinate D-ribonucleotide => Nicotinate D-ribonucleoside. Nicotinate D-ribonucleotide + H2O <=> Nicotinate D-ribonucleoside + Orthophosphate (R03346, EC 3.1.3.5). Catalysed by 5'/3'-nucleotidase: Moth_1144.
  Nicotinamide D-ribonucleotide <=> NAD+. ATP + Nicotinamide D-ribonucleotide <=> Diphosphate + NAD+ (R00137, EC 2.7.7.18). Catalysed by nicotinate-nucleotide adenylyltransferase: Moth_0564.
  NAD+ => NADP+. ATP + NAD+ <=> ADP + NADP+ (R00104, EC 2.7.1.23). Catalysed by NAD+ kinase: Moth_1509.
  Nicotinamide D-ribonucleotide => Nicotinamide-beta-riboside. Nicotinamide D-ribonucleotide + H2O <=> Nicotinamide-beta-riboside + Orthophosphate (R02323, EC 3.1.3.5). Catalysed by 5'/3'-nucleotidase: Moth_1144.
